Organism: Ziziphus jujuba
Source: PlantRegMap
Method: promoter motif matches that lie in conserved elements or pass the FunTFBS conservation filter

Targets with a functional binding site (FunTFBS) (4):
LOC107419129, LOC107429407, LOC107429413, LOC107431998

Targets with a motif in a conserved element (60):
LOC107432570, LOC107418223, LOC107407257, LOC107406049, LOC107404313, LOC107426879, LOC107411804, LOC107404722, LOC107434972, LOC107423985, LOC107434236, LOC107410604, LOC107424930, LOC107414602, LOC107418192, LOC107413630, LOC107419070, LOC107426996, LOC107435558, LOC107425001, LOC107431836, LOC107424784, LOC107403263, LOC107424652, LOC107432154,
LOC107403643, LOC107413490, LOC107435549, LOC107416503, LOC107422718, LOC107428588, LOC107403268, LOC107421184, LOC107424993, LOC107432050, LOC107432611, LOC107410225, LOC107428051, LOC107425967, LOC107406186, LOC107409090, LOC107421124, LOC107425476, LOC107425765, LOC107410361, TRNAE-UUC, LOC107434937, LOC107428589, LOC107427166, LOC107411895,
LOC107419652, TRNAC-GCA, LOC107425804, LOC107430648, LOC107413611, LOC107411835, LOC107406882, LOC107412390, LOC107404102, LOC107417144

Regulon: LOC107423307 targets
Product: squamosa promoter-binding-like protein 7
